A KEGG organism pathway
Organism: Cutibacterium avidum (Prokaryotes > Bacteria > Actinomycetota > Cutibacterium)
Derived from the reference map by orthology, which does not show that the pathway is active here.

## Interactions and regulation (reference wiring, genes placed by orthology)
- PALO_08805 [ptsI] activates PALO_08800 [ptsH]/PALO_09925 [ptsH] by phosphorylation.
- PALO_08800 [ptsH]/PALO_09925 [ptsH] activates the complex of PALO_09080 [crr]/PALO_07385 [crr] + PALO_09075 [ptsG], PALO_07405 [nagE], PALO_09080 [crr]/PALO_07385 [crr], PALO_05390 [bglF], PALO_08785 [srlB] and the complex of PALO_08735 [gatB]/PALO_08780 [gatB] + PALO_08740 [gatA] by phosphorylation.
- The complex of PALO_09080 [crr]/PALO_07385 [crr] + PALO_09075 [ptsG] is linked to D-Glucose 6-phosphate (relation type not given).
- PALO_07405 [nagE] is linked to N-Acetyl-D-glucosamine 6-phosphate (relation type not given).
- PALO_09080 [crr]/PALO_07385 [crr] is linked to Maltose 6'-phosphate/D-Glucose 6-phosphate (relation type not given).
- PALO_05390 [bglF] is linked to Arbutin 6-phosphate/Salicin 6-phosphate (relation type not given).
- PALO_09080 [crr]/PALO_07385 [crr] is linked to Arbutin 6-phosphate/Salicin 6-phosphate/6-Phospho-beta-D-glucosyl-(1,4)-D-glucose (relation type not given).
- PALO_09080 [crr]/PALO_07385 [crr] is linked to N-Acetylmuramic acid 6-phosphate (relation type not given).
- PALO_09080 [crr]/PALO_07385 [crr] is linked to alpha,alpha'-Trehalose 6-phosphate (relation type not given).
- The complex of PALO_08735 [gatB]/PALO_08780 [gatB] + PALO_08740 [gatA] is linked to Galactitol 1-phosphate (relation type not given).
- PALO_08785 [srlB] is linked to Sorbitol 6-phosphate (relation type not given).
- PALO_08800 [ptsH]/PALO_09925 [ptsH] activates PALO_09920 [fruA]/PALO_11160 [fruB] by phosphorylation.
- D-Glucose is linked to the complex of PALO_09080 [crr]/PALO_07385 [crr] + PALO_09075 [ptsG] (relation type not given).
- N-Acetyl-D-glucosamine is linked to PALO_07405 [nagE] (relation type not given).
- Maltose/D-Glucose is linked to PALO_09080 [crr]/PALO_07385 [crr] (relation type not given).
- Arbutin/Salicin is linked to PALO_05390 [bglF] (relation type not given).
- Arbutin/Salicin/Cellobiose is linked to PALO_09080 [crr]/PALO_07385 [crr] (relation type not given).
- alpha,alpha-Trehalose is linked to PALO_09080 [crr]/PALO_07385 [crr] (relation type not given).
- N-Acetylmuramate is linked to PALO_09080 [crr]/PALO_07385 [crr] (relation type not given).
- D-Sorbitol is linked to PALO_08785 [srlB] (relation type not given).
- Galactitol is linked to the complex of PALO_08735 [gatB]/PALO_08780 [gatB] + PALO_08740 [gatA] (relation type not given).

## Genes
- PALO_08805: putative phosphoenolpyruvate-protein kinase [K08483; EC 2.7.3.9]
- PALO_08800: phosphocarrier, HPr family protein [K02784]
- PALO_09925: HPr family phosphocarrier protein [K02784]
- PALO_09080: PTS system, glucose/sucrose specific IIA subunit [K02777; EC 2.7.1.-]
- PALO_07385: PTS system N-acetylglucosamine-specific transporter subunit IIA [K02777; EC 2.7.1.-]
- PALO_09075: PTS system glucose-specific transporter subunits IICB [K02779; EC 2.7.1.199]
- PALO_07405: phosphotransferase system, EIIC [K02804; EC 2.7.1.193]
- PALO_05390: phosphoenolpyruvate sugar phosphotransferase [K02757; EC 2.7.1.-]
- PALO_08785: putative PTS family protein [K02781; EC 2.7.1.198]
- PALO_08740: phosphoenolpyruvate-dependent sugar phosphotransferase system, EIIA 2 [K02773; EC 2.7.1.200]
- PALO_08735: PTS system lactose/cellobiose specific transporter subunit IIB [K02774; EC 2.7.1.200]
- PALO_08780: putative phosphotransferase enzyme [K02774; EC 2.7.1.200]
- PALO_09920: ATP synthase F0 subunit A [K02770; EC 2.7.1.202]
- PALO_11160: phosphoenolpyruvate-dependent sugar phosphotransferase system, EIIA 2 [K02768; EC 2.7.1.202]

The pathway described above: Phosphotransferase system (PTS) - Cutibacterium avidum
KEGG pathway pra02060
Class: Environmental Information Processing > Membrane transport

The phosphoenolpyruvate (PEP)-dependent phosphotransferase system (PTS) is a major mechanism used by bacteria for uptake of carbohydrates, particularly hexoses, hexitols, and disaccharides, where the source of energy is from PEP. The PTS consists of two general components, enzyme I (EI) and histidine phosphocarrier protein (HPr), and of membrane-bound sugar specific permeases (enzymes II). Each enzyme II (EII) complex consists of one or two hydrophobic integral membrane domains (domains C and D) and two hydrophilic domains (domains A and B). EII complexes may exist as distinct proteins or as a single multidomain protein. The PTS catalyzes the uptake of carbohydrates and their conversion into their respective phosphoesters during transport. There are four successive phosphoryl transfers in the PTS. Initial autophosphorylation of EI, using PEP as a substrate, is followed by transfer of the phosphoryl group from EI to HPr. EIIA catalyzes the self-phosphoryl transfer from HPr after which the phosphoryl group is transferred to histidine or cysteine residues of EIIB. The sugar is transported through the membrane-bound EIIC and is phosphorylated by the appropriate sugar-specific EIIB.
